A KEGG organism pathway
Organism: Natronorubrum daqingense (Prokaryotes > Archaea > Methanobacteriota > Natronorubrum)
The steps and any description are KEGG's general ones. This genome's genes are matched to them by orthology.

[Reaction sequence 1]
(1) UDP => dUDP. dUDP + Thioredoxin disulfide + H2O <=> Thioredoxin + UDP (R02018, EC 1.17.4.1). Catalysed by ribonucleoside-diphosphate reductase alpha chain: BB347_06220; ribonucleoside-diphosphate reductase beta chain: BB347_03420, BB347_10015, BB347_17185.
(2) dUDP <=> dUTP. ATP + dUDP <=> ADP + dUTP (R02331, EC 2.7.4.6). Catalysed by nucleoside-diphosphate kinase: BB347_07700.
(3) dUTP => dUMP. dUTP + H2O <=> dUMP + Diphosphate (R02100, EC 3.6.1.23). Catalysed by dUTP diphosphatase: BB347_16250.
(4) dUMP => dTMP. dUMP + 5,10-Methylenetetrahydrofolate <=> Dihydrofolate + dTMP (R02101, EC 2.1.1.45). Catalysed by thymidylate synthase: BB347_04400.
(5) dTMP => dTDP. ATP + dTMP <=> ADP + dTDP (R02094, EC 2.7.4.9). Catalysed by dTMP kinase: BB347_10800.
(6) dTDP <=> dTTP. ATP + dTDP <=> ADP + dTTP (R02093, EC 2.7.4.6). Catalysed by nucleoside-diphosphate kinase: BB347_07700.

[Reaction sequence 2]
(1) UMP <=> UDP. ATP + UMP <=> ADP + UDP (R00158, EC 2.7.4.22). Catalysed by uridylate kinase: BB347_15835.
(2) UDP <=> UTP. ATP + UDP <=> ADP + UTP (R00156, EC 2.7.4.6). Catalysed by nucleoside-diphosphate kinase: BB347_07700.
(3) UTP => CTP. ATP + UTP + Ammonia <=> ADP + Orthophosphate + CTP (R00571, EC 6.3.4.2). Catalysed by CTP synthase: BB347_00865. Alternatively: ATP + UTP + L-Glutamine + H2O <=> ADP + Orthophosphate + CTP + L-Glutamate (R00573, EC 6.3.4.2). Catalysed by CTP synthase: BB347_00865.
(4) CTP <=> CDP. ATP + CDP <=> ADP + CTP (R00570, EC 2.7.4.6). Catalysed by nucleoside-diphosphate kinase: BB347_07700.

[Reaction sequence 3]
(1) ADP => dADP. dADP + Thioredoxin disulfide + H2O <=> Thioredoxin + ADP (R02017, EC 1.17.4.1). Catalysed by ribonucleoside-diphosphate reductase alpha chain: BB347_06220; ribonucleoside-diphosphate reductase beta chain: BB347_03420, BB347_10015, BB347_17185.
(2) dADP => dATP. ATP + dADP <=> ADP + dATP (R01137, EC 2.7.4.6). Catalysed by nucleoside-diphosphate kinase: BB347_07700.
(3) New starting compound: GDP => dGDP. dGDP + Thioredoxin disulfide + H2O <=> GDP + Thioredoxin (R02019, EC 1.17.4.1). Catalysed by ribonucleoside-diphosphate reductase alpha chain: BB347_06220; ribonucleoside-diphosphate reductase beta chain: BB347_03420, BB347_10015, BB347_17185.
(4) dGDP => dGTP. ATP + dGDP <=> ADP + dGTP (R01857, EC 2.7.4.6). Catalysed by nucleoside-diphosphate kinase: BB347_07700.
(5) New starting compound: CDP => dCDP. dCDP + Thioredoxin disulfide + H2O <=> Thioredoxin + CDP (R02024, EC 1.17.4.1). Catalysed by ribonucleoside-diphosphate reductase alpha chain: BB347_06220; ribonucleoside-diphosphate reductase beta chain: BB347_03420, BB347_10015, BB347_17185.
(6) dCDP <=> dCTP. ATP + dCDP <=> ADP + dCTP (R02326, EC 2.7.4.6). Catalysed by nucleoside-diphosphate kinase: BB347_07700.
(7) New starting compound: UDP => dUDP. Reaction R02018 (BB347_06220, BB347_03420, BB347_10015, BB347_17185), as in step 1 of reaction sequence 1.
(8) dUDP <=> dUTP. Reaction R02331 (BB347_07700), as in step 2 of reaction sequence 1.

[Reaction sequence 4 (genes listed for only part of it)]
(1) L-Glutamine => Carbamoyl phosphate. 2 ATP + L-Glutamine + HCO3- + H2O <=> 2 ADP + Orthophosphate + L-Glutamate + Carbamoyl phosphate (R00575, EC 6.3.5.5). Catalysed by carbamoyl-phosphate synthase large subunit: BB347_00190; carbamoyl-phosphate synthase small subunit: BB347_00920.
(2) Carbamoyl phosphate => N-Carbamoyl-L-aspartate. Carbamoyl phosphate + L-Aspartate <=> Orthophosphate + N-Carbamoyl-L-aspartate (R01397, EC 2.1.3.2). Catalysed by aspartate carbamoyltransferase catalytic subunit: BB347_04310; aspartate carbamoyltransferase regulatory subunit: BB347_04305.
(3) N-Carbamoyl-L-aspartate <=> (S)-Dihydroorotate. Reaction R01993. No gene is listed for this step.
(4) (S)-Dihydroorotate <=> Orotate. (S)-Dihydroorotate + Quinone <=> Orotate + Hydroquinone (R01868, EC 1.3.5.2). Catalysed by dihydroorotate dehydrogenase: BB347_17380.
(5) Orotate + 5-Phospho-alpha-D-ribose 1-diphosphate <=> Orotidine 5'-phosphate. Orotidine 5'-phosphate + Diphosphate <=> Orotate + 5-Phospho-alpha-D-ribose 1-diphosphate (R01870, EC 2.4.2.10). Catalysed by orotate phosphoribosyltransferase: BB347_09570.
(6) Orotidine 5'-phosphate => UMP. Orotidine 5'-phosphate <=> UMP + CO2 (R00965, EC 4.1.1.23). Catalysed by orotidine-5'-phosphate decarboxylase: BB347_06470.

[Further reactions]
3-Ureidopropionate => beta-Alanine. 3-Ureidopropionate + H2O <=> beta-Alanine + CO2 + Ammonia (R00905, EC 3.5.1.6). Catalysed by beta-ureidopropionase / N-carbamoyl-L-amino-acid hydrolase: BB347_00530.
(R)-3-Ureidoisobutyrate => (R)-3-Amino-2-methylpropanoate. (R)-3-Ureidoisobutyrate + H2O <=> (R)-3-Amino-2-methylpropanoate + CO2 + Ammonia (R04666, EC 3.5.1.6). Catalysed by beta-ureidopropionase / N-carbamoyl-L-amino-acid hydrolase: BB347_00530.
Uracil => UMP. UMP + Diphosphate <=> Uracil + 5-Phospho-alpha-D-ribose 1-diphosphate (R00966, EC 2.4.2.9). Catalysed by uracil phosphoribosyltransferase: BB347_14905.
UMP => Uridine. UMP + H2O <=> Uridine + Orthophosphate (R00963, EC 3.1.3.5, 3.1.3.-). Catalysed by 5'/3'-nucleotidase: BB347_02045, BB347_03605; pyrimidine 5'-nucleotidase: BB347_01130; 5'-nucleotidase / UDP-sugar diphosphatase: BB347_13420.
Uridine => UMP. ATP + Uridine <=> ADP + UMP (R00964, EC 2.7.1.48). Catalysed by uridine kinase: BB347_10665.
Uridine => UMP. UTP + Uridine <=> UDP + UMP (R00967). Catalysed by uridine kinase: BB347_10665.
Uridine => UMP. GTP + Uridine <=> GDP + UMP (R00968, EC 2.7.1.48). Catalysed by uridine kinase: BB347_10665.
Uridine => UMP. ITP + Uridine <=> IDP + UMP (R00970). Catalysed by uridine kinase: BB347_10665.
Uridine <=> Uracil. Uridine + Orthophosphate <=> Uracil + alpha-D-Ribose 1-phosphate (R01876, EC 2.4.2.3). Catalysed by uridine phosphorylase: BB347_07925.
Uridine => UMP. dGTP + Uridine <=> dGDP + UMP (R01880). Catalysed by uridine kinase: BB347_10665.
Uridine => UMP. dTTP + Uridine <=> dTDP + UMP (R02097). Catalysed by uridine kinase: BB347_10665.
Uridine => UMP. dCTP + Uridine <=> dCDP + UMP (R02327). Catalysed by uridine kinase: BB347_10665.
Uridine => UMP. dUTP + Uridine <=> dUDP + UMP (R02332). Catalysed by uridine kinase: BB347_10665.
dUMP => dUDP. ATP + dUMP <=> ADP + dUDP (R02098, EC 2.7.4.9). Catalysed by dTMP kinase: BB347_10800.
dUMP => Deoxyuridine. dUMP + H2O <=> Deoxyuridine + Orthophosphate (R02102, EC 3.1.3.5, 3.1.3.-). Catalysed by 5'/3'-nucleotidase: BB347_02045, BB347_03605; pyrimidine 5'-nucleotidase: BB347_01130; 5'-nucleotidase / UDP-sugar diphosphatase: BB347_13420.
Deoxyuridine <=> Uracil. Deoxyuridine + Orthophosphate <=> Uracil + 2-Deoxy-D-ribose 1-phosphate (R02484, EC 2.4.2.3). Catalysed by uridine phosphorylase: BB347_07925.
dTMP => Thymidine. dTMP + H2O <=> Thymidine + Orthophosphate (R01569, EC 3.1.3.5, 3.1.3.-). Catalysed by 5'/3'-nucleotidase: BB347_02045, BB347_03605; pyrimidine 5'-nucleotidase: BB347_01130; 5'-nucleotidase / UDP-sugar diphosphatase: BB347_13420.
Cytidine => CMP. ATP + Cytidine <=> ADP + CMP (R00513, EC 2.7.1.48). Catalysed by uridine kinase: BB347_10665.
CMP => Cytidine. CMP + H2O <=> Cytidine + Orthophosphate (R00511, EC 3.1.3.5, 3.1.3.-). Catalysed by 5'/3'-nucleotidase: BB347_02045, BB347_03605; pyrimidine 5'-nucleotidase: BB347_01130; 5'-nucleotidase / UDP-sugar diphosphatase: BB347_13420.
Cytidine => CMP. UTP + Cytidine <=> UDP + CMP (R00516). Catalysed by uridine kinase: BB347_10665.
CMP <=> CDP. ATP + CMP <=> ADP + CDP (R00512, EC 2.7.4.25). Catalysed by CMP/dCMP kinase: BB347_06140, BB347_06695.
dCMP => Deoxycytidine. dCMP + H2O <=> Deoxycytidine + Orthophosphate (R01664, EC 3.1.3.5, 3.1.3.-). Catalysed by 5'/3'-nucleotidase: BB347_02045, BB347_03605; pyrimidine 5'-nucleotidase: BB347_01130; 5'-nucleotidase / UDP-sugar diphosphatase: BB347_13420.
dCMP <=> dCDP. ATP + dCMP <=> ADP + dCDP (R01665, EC 2.7.4.25). Catalysed by CMP/dCMP kinase: BB347_06140, BB347_06695.
2'-Deoxy-5-hydroxymethylcytidine-5'-diphosphate => 2'-Deoxy-5-hydroxymethylcytidine-5'-triphosphate. 2'-Deoxy-5-hydroxymethylcytidine-5'-diphosphate + ATP <=> 2'-Deoxy-5-hydroxymethylcytidine-5'-triphosphate + ADP (R00139, EC 2.7.4.6). Catalysed by nucleoside-diphosphate kinase: BB347_07700.
Deoxycytidine => Deoxyuridine. Deoxycytidine + H2O <=> Deoxyuridine + Ammonia (R02485, EC 3.5.4.5). Catalysed by cytidine deaminase: BB347_07960.
dCTP => dUTP. dCTP + H2O <=> dUTP + Ammonia (R02325, EC 3.5.4.13). Catalysed by dCTP deaminase: BB347_03580.
Cytidine => CMP. GTP + Cytidine <=> GDP + CMP (R00517, EC 2.7.1.48). Catalysed by uridine kinase: BB347_10665.
Cytidine => CMP. dATP + Cytidine <=> dADP + CMP (R01548). Catalysed by uridine kinase: BB347_10665.
Cytidine => Uridine. Cytidine + H2O <=> Uridine + Ammonia (R01878, EC 3.5.4.5). Catalysed by cytidine deaminase: BB347_07960.
Cytidine => CMP. dGTP + Cytidine <=> dGDP + CMP (R02091). Catalysed by uridine kinase: BB347_10665.
Cytidine => CMP. dCTP + Cytidine <=> dCDP + CMP (R02371). Catalysed by uridine kinase: BB347_10665.
Cytidine => CMP. dUTP + Cytidine <=> dUDP + CMP (R02372). Catalysed by uridine kinase: BB347_10665.
3'-UMP => Uridine. 3'-UMP + H2O <=> Uridine + Orthophosphate (R01877, EC 3.1.3.6). Catalysed by 5'/3'-nucleotidase: BB347_02045, BB347_03605.
3'-CMP => Cytidine. 3'-CMP + H2O <=> Cytidine + Orthophosphate (R02370, EC 3.1.3.6). Catalysed by 5'/3'-nucleotidase: BB347_02045, BB347_03605.

This pathway is Pyrimidine metabolism - Natronorubrum daqingense.
KEGG pathway hda00240
Class: Metabolism > Nucleotide metabolism

[Modules complete in this genome]
Pyrimidine ribonucleotide biosynthesis, UMP => UDP/UTP,CDP/CTP (M00052)
Deoxyribonucleotide biosynthesis, ADP/GDP/CDP/UDP => dATP/dGTP/dCTP/dUTP (M00053)
Pyrimidine deoxyribonucleotide biosynthesis, UDP => dTTP (M00938)
Pentose bisphosphate pathway (nucleoside degradation), archaea, nucleoside/NMP => 3-PGA/glycerone phosphate (M00968)
